Organism: Halomonas elongata DSM 2581. Proteins placed by automatic annotation (unreviewed entries).

Sub-pathway: glutathione from L-cysteine and L-glutamate
Step 1 of 2: glutamate--cysteine ligase (EC 6.3.2.2). Genes: gshA (HELO_1688, E1V809)
  L-cysteine + L-glutamate + ATP = gamma-L-glutamyl-L-cysteine + ADP + phosphate + H(+) [RHEA:13285]
Step 2 of 2: glutathione synthase (EC 6.3.2.3). Genes: gshB (HELO_1058, E1V4A4)
  gamma-L-glutamyl-L-cysteine + glycine + ATP = glutathione + ADP + phosphate + H(+) [RHEA:13557]

Pathway: glutathione biosynthesis (sulfur metabolism) in Halomonas elongata DSM 2581.
